# Oxidative phosphorylation - Xanthomonas euroxanthea
KEGG pathway xeu00190
Organism: Xanthomonas euroxanthea (Prokaryotes > Bacteria > other Gammaproteobacteria > Xanthomonas)
Genes are placed on KEGG's reference pathway by orthology. The organism may not use every step.
Only part of this genome's gene assignments is listed here.
Class: Metabolism > Energy metabolism

[Reactions]
* Succinate + Quinone => Fumarate + Hydroquinone. Quinone + Succinate <=> Hydroquinone + Fumarate (R02164, EC 1.3.5.1). Catalysed by succinate dehydrogenase flavoprotein subunit: XSP_002249; succinate dehydrogenase iron-sulfur subunit: XSP_002247; succinate dehydrogenase cytochrome b subunit: sdhC (XSP_002251); succinate dehydrogenase membrane anchor subunit: sdhD (XSP_002250).
* Ubiquinone + NADH + H+ => Ubiquinol + NAD+. Ubiquinone + NADH + H+ + 4 H+ <=> Ubiquinol + NAD+ + 4 H+ (R11945, EC 7.1.1.2). Catalysed by NADH-quinone oxidoreductase subunit E: nuoE (XSP_002634); NADH-quinone oxidoreductase subunit F: nuoF (XSP_002633); NADH-quinone oxidoreductase subunit G: nuoG (XSP_002632); NADH-quinone oxidoreductase subunit H: nuoH (XSP_002631); NADH-quinone oxidoreductase subunit I: nuoI (XSP_002630); NADH-quinone oxidoreductase subunit K: nuoK (XSP_002628); NADH-quinone oxidoreductase subunit L: nuoL (XSP_002627); NADH-quinone oxidoreductase subunit M: XSP_002626; NADH-quinone oxidoreductase subunit N: nuoN (XSP_002625).

[Other genes on the map]
* petA (XSP_002439): ubiquinol-cytochrome c reductase iron-sulfur subunit [K00411; EC 7.1.1.8]
* cydX (XSP_002351): cytochrome bd-I ubiquinol oxidase subunit X [K00424; EC 7.1.1.7]
* cydB (XSP_002350): cytochrome bd ubiquinol oxidase subunit II [K00426; EC 7.1.1.7]
* cydB (XSP_002901): cytochrome bd ubiquinol oxidase subunit II [K00426; EC 7.1.1.7]
* ppk1 (XSP_001022): polyphosphate kinase 1 [K00937; EC 2.7.4.1]
* ppa (XSP_003281): inorganic pyrophosphatase [K01507; EC 3.6.1.1]
* atpB (XSP_003480): F-type H+-transporting ATPase subunit a [K02108]
* atpE (XSP_003479): F-type H+-transporting ATPase subunit c [K02110]
* atpD (XSP_003474): F-type H+/Na+-transporting ATPase subunit beta [K02112; EC 7.1.2.2, 7.2.2.1]
* XSP_003473: F0F1 ATP synthase subunit epsilon [K02114]
* atpG (XSP_003475): F-type H+-transporting ATPase subunit gamma [K02115]
* XSP_003686: cytochrome c oxidase assembly protein [K02258]
* ctaD (XSP_003688): cytochrome c oxidase subunit I [K02274; EC 7.1.1.9]
* coxB (XSP_003689): cytochrome c oxidase subunit II [K02275; EC 7.1.1.9]
* cyoA (XSP_001282): cytochrome o ubiquinol oxidase subunit II [K02297; EC 7.1.1.3]
* cyoB (XSP_001283): cytochrome o ubiquinol oxidase subunit I [K02298; EC 7.1.1.3]
* cyoC (XSP_001284): cytochrome o ubiquinol oxidase subunit III [K02299]
* cyoD (XSP_001285): cytochrome o ubiquinol oxidase subunit IV [K02300]
* XSP_001784: c-type cytochrome [K08738]
* ppk2 (XSP_000925): polyphosphate kinase 2 [K22468; EC 2.7.4.34]

[Modules complete in this genome]
* NADH:quinone oxidoreductase, prokaryotes (M00144)
* Succinate dehydrogenase, prokaryotes (M00149)
* Cytochrome bc1 complex respiratory unit (M00151)
* Cytochrome c oxidase, prokaryotes (M00155)
* Cytochrome o ubiquinol oxidase (M00417)
* F-type ATPase, prokaryotes and chloroplasts (M00157)
